Glutathione metabolism in Aeromonas diversa CDC 2478-85

Class: Sulfur metabolism. Proteins placed by automatic annotation (unreviewed entries).

Member: glutathione gamma-glutamate hydrolase (EC 3.4.19.13); gamma-glutamyltransferase (EC 2.3.2.2). Genes: G114_07485 (N9VB77)
  an S-substituted glutathione + H2O = an S-substituted L-cysteinylglycine + L-glutamate [RHEA:59468]
  glutathione + H2O = L-cysteinylglycine + L-glutamate [RHEA:28807]
  an N-terminal (5-L-glutamyl)-[peptide] + an alpha-amino acid = 5-L-glutamyl amino acid + an N-terminal L-alpha-aminoacyl-[peptide] [RHEA:23904]
